MapMan bin: Amino acid metabolism > biosynthesis > glutamate family > histidine > histidinol dehydrogenase
Species: Cenchrus purpureus
Database: MapMan bin assignment (PLAZA 5.0)
Identifier: 4.1.1.2.9
Parent bin: Amino acid metabolism > biosynthesis > glutamate family > histidine

Genes assigned to this bin (2):
- GWHGAORA019843
- GWHGAORA019873
